Clusters of the STRING functional association network
Organism: Pan troglodytes
Each line gives the genes, then the name.

DHRS3, RDH12, ALDH1A2, ALDH1A3, BCO1, DHRS9, ADH1A, CYP26A1, AOX1, ALDH1A1, ADH1B -> Retinol metabolism
ALDH1A3, ADH1A, AOX1, ALDH1A1, ADH1B -> Fatty acid omega-oxidation, and [2Fe-2S]-binding
RDH16, RDH8, CYP27C1, PNPLA4, AWAT2, SDR16C5 -> NAD-retinol dehydrogenase activity, and Long-chain-alcohol O-fatty-acyltransferase activity
RPE65, RDH5, RLBP1, LRAT, RDH11 -> Vitamin A metabolic process, and 11-cis-retinol dehydrogenase activity
RBP4, CRABP1, RBP1, STRA6, TTR -> Retinol transmembrane transporter activity, and All-trans-retinol binding
RDH13, RBP2, DHRS13, CK820_G0056162, TTPAL -> Mixed, incl. Vitamin E, and Response to high light intensity
RPS6KB2, EEF2, RPS6, EEF2K, EIF4B -> Mixed, incl. Sel1 repeat, and Ribosomal protein S6 kinase
KYAT3, PCBD1, TTC36, PAH, FICD, HPD, GCHFR, AFMID, FAHD2A, FAHD2B, ACMSD, HGD, QDPR, TDO2, AADAT, PCBD2, ALDH8A1, IDO1, IDO2, HYKK, BCO2, PTS, ACCSL, LIPJ, GCH1, KYAT1, PHYKPL, KYNU, KMO, CK820_G0027475-2, GSTZ1, SPR, TPH1, ENSPTRP00000078400, NIT1, ENSPTRP00000085734, HAAO, TPH2, FAH, ENSPTRP00000091063 -> Aromatic amino acid family metabolic process, and Fumarylacetoacetate (FAA) hydrolase family
KYAT3, TTC36, FICD, HPD, AFMID, FAHD2A, FAHD2B, ACMSD, HGD, TDO2, AADAT, ALDH8A1, IDO1, IDO2, HYKK, ACCSL, LIPJ, KYAT1, PHYKPL, KYNU, KMO, CK820_G0027475-2, GSTZ1, ENSPTRP00000078400, NIT1, ENSPTRP00000085734, HAAO, FAH, ENSPTRP00000091063 -> Mixed, incl. Aromatic amino acid family catabolic process, and Fumarylacetoacetate (FAA) hydrolase family
KYAT3, FICD, AFMID, ACMSD, TDO2, AADAT, ALDH8A1, IDO1, IDO2, HYKK, ACCSL, KYAT1, PHYKPL, KYNU, KMO, NIT1, HAAO -> Tryptophan catabolism, and Protein adenylylation
KYAT3, AFMID, ACMSD, TDO2, AADAT, ALDH8A1, IDO1, IDO2, KYAT1, KYNU, KMO, HAAO -> Tryptophan catabolism
KYAT3, AADAT, KYAT1, KYNU, KMO -> L-kynurenine metabolic process
TTC36, HPD, FAHD2B, HGD, LIPJ, GSTZ1, ENSPTRP00000078400, ENSPTRP00000085734, FAH, ENSPTRP00000091063 -> Fumarylacetoacetate (FAA) hydrolase family, and Tyrosine catabolism
TTC36, HPD, HGD, GSTZ1, FAH -> Tyrosine catabolism
PCBD1, PAH, GCHFR, QDPR, PCBD2, BCO2, PTS, GCH1, SPR, TPH1, TPH2 -> Tetrahydrobiopterin biosynthetic process, and ACT domain
PCBD1, PAH, QDPR, PCBD2, TPH1, TPH2 -> Oxidoreductase activity, acting on paired donors, with incorporation or reduction of molecular oxygen, reduced pteridine as one donor, and incorporation of one atom of oxygen
GCHFR, BCO2, PTS, GCH1, SPR -> Tetrahydrobiopterin (BH4) synthesis, recycling, salvage and regulation
AIFM2, LDHC, PYROXD1, ACOD1, SQOR, CORO2B, IMPA2, ISYNA1, ETHE1, INPP1, TRAIP, MOCS2, MBLAC2, TRIM36, CDKAL1, ADAT2, LACTB2, BPNT1, SUOX, ISOC1, XKR9, MBLAC1, HAGHL, CK820_G0053564, AIFM3, ENSPTRP00000065365, TSTD3, CK820_G0026077, PAPSS2, IMPA1, ENSPTRP00000070507, IMPAD1, MOCS1, PNKD-2, CK820_G0054141, GPHN, TMLHE, PAPSS1, ENSPTRP00000091955, ENSPTRP00000092441, ENSPTRP00000092702 -> Mixed, incl. Sulfur metabolism, and Inositol biosynthetic process
AIFM2, LDHC, PYROXD1, ACOD1, SQOR, ETHE1, TRAIP, MBLAC2, TRIM36, CDKAL1, LACTB2, ISOC1, XKR9, MBLAC1, HAGHL, CK820_G0053564, AIFM3, ENSPTRP00000070507, PNKD-2, CK820_G0054141, TMLHE -> Mixed, incl. FAD/NAD(P)-binding domain, and Metallo-beta-lactamase superfamily
PYROXD1, ACOD1, SQOR, ETHE1, LACTB2, ISOC1, XKR9, HAGHL, AIFM3, PNKD-2, CK820_G0054141 -> Mixed, incl. FAD/NAD(P)-binding domain, and Hydroxyacylglutathione hydrolase activity
PYROXD1, ACOD1, ISOC1, HAGHL, CK820_G0054141 -> Mixed, incl. Isochorismatase-like, and Reductase C-terminal
EFL1, LOC453603, ENSPTRP00000081784, ENSPTRP00000083030, ENSPTRP00000090344 -> SBDS protein, C-terminal domain, and Mature ribosome assembly
AIFM2, LDHC, TRIM36, CDKAL1, ENSPTRP00000070507, TMLHE -> Mixed, incl. Trimethyllysine dioxygenase activity, and TRAM domain
CORO2B, IMPA2, ISYNA1, INPP1, MOCS2, ADAT2, BPNT1, SUOX, ENSPTRP00000065365, TSTD3, CK820_G0026077, PAPSS2, IMPA1, IMPAD1, MOCS1, GPHN, PAPSS1, ENSPTRP00000091955, ENSPTRP00000092441, ENSPTRP00000092702 -> Mixed, incl. Inositol biosynthetic process, and Sulfur metabolism
IMPA2, ISYNA1, INPP1, BPNT1, SUOX, TSTD3, CK820_G0026077, PAPSS2, IMPA1, IMPAD1, PAPSS1, ENSPTRP00000092441, ENSPTRP00000092702 -> Inositol biosynthetic process, and Sulfur metabolism
BPNT1, SUOX, PAPSS2, IMPAD1, PAPSS1 -> Sulfur metabolism
IMPA2, INPP1, CK820_G0026077, IMPA1, ENSPTRP00000092441 -> Inositol biosynthetic process
MOCS2, ADAT2, ENSPTRP00000065365, MOCS1, GPHN, ENSPTRP00000091955 -> Molybdopterin cofactor biosynthetic process, and CO dehydrogenase flavoprotein C-terminal domain
AGMAT, ALDH4A1, AZIN2, OAZ3, PM20D1, PBLD, PAOX, HTATIP2, P4HA3, L3HYPDH, ARG2, NOXRED1, OAZ2, CRYM, OAZ1, ADGRE1, PRODH2, ODC1, KRTCAP3, SPATC1L, AMD1, ARG1, AZIN1, PYCR3, PYCR1, SMS, TMED8, ENSPTRP00000070309, ENSPTRP00000072784, SRM, ENSPTRP00000075170, PRODH, SRM-2, PYCR2, MTAP, P4HA2, ENSPTRP00000090363, RNLS -> Polyamine biosynthetic process, and Proline metabolic process
AGMAT, ALDH4A1, AZIN2, OAZ3, PAOX, P4HA3, L3HYPDH, ARG2, NOXRED1, OAZ2, CRYM, OAZ1, ADGRE1, PRODH2, ODC1, AMD1, ARG1, AZIN1, PYCR3, PYCR1, SMS, TMED8, ENSPTRP00000070309, ENSPTRP00000072784, SRM, PRODH, SRM-2, PYCR2, MTAP, P4HA2, ENSPTRP00000090363, RNLS -> Polyamine biosynthetic process, and Proline metabolic process
AGMAT, AZIN2, OAZ3, ARG2, OAZ2, OAZ1, ODC1, AMD1, ARG1, AZIN1, SMS, ENSPTRP00000070309, ENSPTRP00000072784, SRM, SRM-2, MTAP, ENSPTRP00000090363 -> Polyamine biosynthetic process
AGMAT, AZIN2, ARG2, AMD1, ARG1, SMS, ENSPTRP00000072784, SRM, SRM-2, MTAP, ENSPTRP00000090363 -> Spermidine synthase tetramerisation domain, and Ureohydrolase
AGMAT, AZIN2, ARG2, ARG1, SRM-2 -> Ureohydrolase, and Agmatine biosynthesis
OAZ3, OAZ2, OAZ1, ODC1, AZIN1 -> Ornithine decarboxylase regulator activity
ALDH4A1, P4HA3, L3HYPDH, NOXRED1, CRYM, PRODH2, PYCR3, PYCR1, TMED8, PRODH, PYCR2, P4HA2 -> Proline metabolic process, and Prolyl 4-hydroxylase
ALDH4A1, PYCR3, PYCR1, PRODH, PYCR2 -> pyrroline-5-carboxylate reductase activity, and Proline catabolism
PM20D1, PBLD, HTATIP2, KRTCAP3, SPATC1L, ENSPTRP00000075170 -> Mixed, incl. Oleoyl-phe metabolism, and Speriolin
SPG21, LANCL1, SAMSN1, ALDH16A1, CK820_G0018369 -> Mixed, incl. Lanthionine synthetase C-like protein, and Lymphocyte signaling adaptor protein
DHCR24, HSD17B7, CH25H, LIPA, SOAT2, ERG28, CYP46A1, LOC455801, CYP4F11, CYP27A1, CYP8B1, MSMO1, HMGCS1, FAXDC2, TPMT, CYP51A1, AKR1D1, TBXAS1, CYP7A1, SQLE, SIGMAR1, NSDHL, RGS22, DHCR7, CYP2W1, CYP4F12, FBXO43, LOC470229, LOC456053, HSD3B7, LSS, CYP7B1, ENSPTRP00000065106, NSDHL-2, SC5D, CK820_G0027885, LOC739864, CYP51A1-2, CYP2F1, EBP, CYP4A22, HMGCR, ENSPTRP00000078419, SOAT1, CYP39A1, ENSPTRP00000079576, LOC466046, TM7SF2, ENSPTRP00000085036, ENSPTRP00000085845, FDFT1, ENSPTRP00000088964, ENSPTRP00000089256, ENSPTRP00000092461 -> Mixed, incl. Cholesterol biosynthesis, and Primary bile acid biosynthesis
DHCR24, HSD17B7, CH25H, LIPA, SOAT2, ERG28, CYP46A1, CYP27A1, MSMO1, HMGCS1, FAXDC2, CYP51A1, CYP7A1, SQLE, SIGMAR1, NSDHL, RGS22, DHCR7, FBXO43, LSS, CYP7B1, NSDHL-2, SC5D, CK820_G0027885, CYP51A1-2, EBP, HMGCR, ENSPTRP00000078419, SOAT1, CYP39A1, LOC466046, TM7SF2, ENSPTRP00000085036, ENSPTRP00000085845, FDFT1, ENSPTRP00000089256, ENSPTRP00000092461 -> Mixed, incl. Steroid biosynthesis, and Primary bile acid biosynthesis
